A KEGG organism pathway
Organism: Thermothielavioides terrestris (Eukaryotes > Fungi > Ascomycetes > Sordariomycetes)
Derived from the reference map by orthology, which does not show that the pathway is active here.

## Reaction sequence 1 (genes listed for only part of it)
1. Sulfate <=> Adenylyl sulfate. ATP + Sulfate <=> Diphosphate + Adenylyl sulfate (R00529, EC 2.7.7.4). Catalysed by sulfate adenylyltransferase: THITE_2111564.
2. Adenylyl sulfate => 3'-Phosphoadenylyl sulfate. Reaction R00509. No gene is listed for this step.
3. 3'-Phosphoadenylyl sulfate => Sulfite. Thioredoxin + 3'-Phosphoadenylyl sulfate <=> Thioredoxin disulfide + Sulfite + Adenosine 3',5'-bisphosphate (R02021, EC 1.8.4.8). Catalysed by phosphoadenosine phosphosulfate reductase: THITE_2169864.
4. Sulfite <=> Hydrogen sulfide. Hydrogen sulfide + 3 NADP+ + 3 H2O <=> Sulfite + 3 NADPH + 3 H+ (R00858, EC 1.8.1.2). Catalysed by sulfite reductase (NADPH) flavoprotein alpha-component: THITE_2109634; sulfite reductase (NADPH) hemoprotein beta-component: THITE_2122855.

## Further reactions
* O-Acetyl-L-serine + Hydrogen sulfide => L-Cysteine. O-Acetyl-L-serine + Hydrogen sulfide <=> L-Cysteine + Acetate (R00897, EC 2.5.1.47). Catalysed by cysteine synthase: THITE_2113638, THITE_2119898; O-acetylhomoserine/O-acetylserine sulfhydrylase: THITE_131896.
* Sulfate <=> Adenylyl sulfate. ADP + Sulfate <=> Orthophosphate + Adenylyl sulfate (R00530, EC 2.7.7.5). Catalysed by sulfate adenylyltransferase (ADP) / ATP adenylyltransferase: THITE_2118356.
* 3'-Phosphoadenylyl sulfate => Adenylyl sulfate. 3'-Phosphoadenylyl sulfate + H2O <=> Adenylyl sulfate + Orthophosphate (R00508, EC 3.1.3.7). Catalysed by 3'(2'), 5'-bisphosphate nucleotidase: THITE_2049425, THITE_2109651, THITE_2122927.
* Sulfite => Sulfate. Sulfite + Oxygen + H2O <=> Sulfate + Hydrogen peroxide (R00533, EC 1.8.3.1). Catalysed by sulfite oxidase: THITE_52821.
* O-Succinyl-L-homoserine + Hydrogen sulfide => Succinate + L-Homocysteine. O-Succinyl-L-homoserine + Hydrogen sulfide <=> L-Homocysteine + Succinate (R01288, EC 2.5.1.48). Catalysed by cystathionine gamma-synthase: THITE_2050614, THITE_2116799, THITE_2143774.
* Hydrogen sulfide => S-Sulfanylglutathione. Hydrogen sulfide + Glutathione + Quinone <=> S-Sulfanylglutathione + Hydroquinone (R11929, EC 1.8.5.8). Catalysed by eukaryotic sulfide quinone oxidoreductase: THITE_2116481.
* Thiosulfate => Sulfite. Thiosulfate + Cyanide ion <=> Sulfite + Thiocyanate (R01931, EC 2.8.1.1). Catalysed by thiosulfate/3-mercaptopyruvate sulfurtransferase: THITE_2031990.
* L-Homoserine => O-Succinyl-L-homoserine. Succinyl-CoA + L-Homoserine <=> CoA + O-Succinyl-L-homoserine (R01777, EC 2.3.1.46). Catalysed by homoserine O-acetyltransferase/O-succinyltransferase: THITE_2122479.

Name of this pathway: Sulfur metabolism - Thermothielavioides terrestris
KEGG pathway ttt00920
Class: Metabolism > Energy metabolism

Sulfur is an essential element for life and the metabolism of organic sulfur compounds plays an important role in the global sulfur cycle. Sulfur occurs in various oxidation states ranging from +6 in sulfate to -2 in sulfide (H2S). Sulfate reduction can occur in both an energy consuming assimilatory pathway and an energy producing dissimilatory pathway. The assimilatory pathway, which is found in a wide range of organisms, produces reduced sulfur compounds for the biosynthesis of S-containing amino acids and does not lead to direct excretion of sulfide. In the dissimilatory pathway, which is restricted to obligatory anaerobic bacterial and archaeal lineages, sulfate (or sulfur) is the terminal electron acceptor of the respiratory chain producing large quantities of inorganic sulfide. Both pathways start from the activation of sulfate by reaction with ATP to form adenylyl sulfate (APS). In the assimilatory pathway APS is converted to 3'-phosphoadenylyl sulfate (PAPS) and then reduced to sulfite, and sulfite is further reduced to sulfide by the assimilatory sulfite reductase. In the dissimilatory pathway APS is directly reduced to sulfite, and sulfite is further reduced to sulfide by the dissimilatory sulfite reductase. The capacity for oxidation of sulfur is quite widespread among bacteria and archaea, comprising phototrophs and chemolithoautotrophs. The SOX (sulfur-oxidation) system is a well-known sulfur oxidation pathway and is found in both photosynthetic and non-photosynthetic sulfur-oxidizing bacteria. Green sulfur bacteria and purple sulfur bacteria carry out anoxygenic photosynthesis with reduced sulfur compounds such as sulfide and elemental sulfur, as well as thiosulfate (in some species with the SOX system), as the electron donor for photoautotrophic growth. In some chemolithoautotrophic sulfur oxidizers (such as Thiobacillus denitrificans), it has been suggested that dissimilatory sulfur reduction enzymes operate in the reverse direction, forming a sulfur oxidation pathway from sulfite to APS and then to sulfate.
